tetrahydrofolate biosynthesis II

Organism: Nelumbo nucifera
Source: SacredlotusCyc enzyme list, placed on PMN pathways by enzyme name (computationally predicted pathway/genome database)

Reactions in order:
1. GTP + H2O => H+ + formate + 7,8-dihydroneopterin 3'-triphosphate (EC 3.5.4.16; GTP-CYCLOHYDRO-I-RXN)
   enzyme: GTP cyclohydrolase I, encoded by LOC104587520, LOC104594279
2. 7,8-dihydroneopterin 3'-triphosphate + H2O => H+ + 7,8-dihydroneopterin 3'-phosphate + diphosphate (EC 3.6.1.67; H2NEOPTERINP3PYROPHOSPHOHYDRO-RXN)
   enzyme: dihydroneopterin triphosphate diphosphatase, encoded by LOC104603082
3. 7,8-dihydroneopterin 3'-phosphate + H2O => D-erythro-7,8-dihydroneopterin + phosphate (EC 3.6.1; DIHYDRONEOPTERIN-MONO-P-DEPHOS-RXN)
   no enzyme is linked to this step in the database
4. D-erythro-7,8-dihydroneopterin => glycolaldehyde + 6-(hydroxymethyl)-7,8-dihydropterin (EC 4.1.2.25; H2NEOPTERINALDOL-RXN)
   enzyme: dihydroneopterin aldolase, encoded by LOC104599574, LOC104606743
5. 6-(hydroxymethyl)-7,8-dihydropterin + ATP => H+ + (7,8-dihydropterin-6-yl)methyl diphosphate + AMP (EC 2.7.6.3; H2PTERIDINEPYROPHOSPHOKIN-RXN)
   enzyme: 2-amino-4-hydroxy-6-hydroxymethyldihydropteridine diphosphokinase, encoded by LOC104598169, LOC104590292
6. chorismate + L-glutamine => 4-amino-4-deoxychorismate + L-glutamate (EC 2.6.1.85; PABASYN-RXN)
   enzyme: 4-amino-4-deoxychorismate synthase, encoded by LOC104609050
7. 4-amino-4-deoxychorismate => H+ + 4-aminobenzoate + pyruvate (EC 4.1.3.38; ADCLY-RXN)
   enzyme: aminodeoxychorismate lyase, encoded by LOC104592166, LOC104599458, LOC104599460
8. (7,8-dihydropterin-6-yl)methyl diphosphate + 4-aminobenzoate => 7,8-dihydropteroate + diphosphate (EC 2.5.1.15; H2PTEROATESYNTH-RXN)
   enzyme: dihydropteroate synthase, encoded by LOC104598169, LOC104590292
   follows step 5
9. L-glutamate + 7,8-dihydropteroate + ATP => H+ + 7,8-dihydrofolate monoglutamate + phosphate + ADP (EC 6.3.2.12; DIHYDROFOLATESYNTH-RXN)
   enzyme: dihydrofolate synthetase, encoded by LOC104592271
10. a 7,8-dihydrofolate + NADPH + H+ => a tetrahydrofolate + NADP+ (EC 1.5.1.3; DIHYDROFOLATEREDUCT-RXN)
   enzyme: dihydrofolate reductase, encoded by LOC104604005, LOC104595633, LOC104608619
11. a tetrahydrofolate + L-glutamate + ATP => a tetrahydrofolate + ADP + phosphate (EC 6.3.2.17; FOLYLPOLYGLUTAMATESYNTH-RXN)
   enzyme: folylpoly-alpha-glutamate synthetase, encoded by LOC104589593, LOC104597084
12. 5,6,7,8-tetrahydrofolate + L-glutamate + ATP => 2 H+ + THF-L-glutamate + ADP + phosphate (EC 6.3.2.17; RXN-6102)
   enzyme: Tetrahydrofolate synthase, encoded by LOC104589593, LOC104597084
   follows step 10
13. UDP-α-D-glucose + 4-aminobenzoate => p-aminobenzoate-β-D-glucopyranosyl ester + UDP (RXN-6142)
   no enzyme is linked to this step in the database
   follows step 7
14. a 5,10-methenyltetrahydrofolate + H2O <=> an N10-formyltetrahydrofolate + H+ (EC 3.5.4.9; METHENYLTHFCYCLOHYDRO-RXN)
   enzyme: methenyltetrahydrofolate cyclohydrolase, encoded by LOC104587043, LOC104612936, LOC104590036
15. an N10-formyltetrahydrofolate + ADP + phosphate <=> a tetrahydrofolate + ATP + formate (EC 6.3.4.3; FORMATETHFLIG-RXN)
   enzyme: formate:tetrahydropteroylpolyglutamate ligase, encoded by LOC104587442, LOC104597573

Genes (22): LOC104587520, LOC104594279, LOC104603082, LOC104599574, LOC104606743, LOC104598169, LOC104590292, LOC104609050, LOC104592166, LOC104599458, LOC104599460, LOC104592271, LOC104604005, LOC104595633, LOC104608619, LOC104589593, LOC104597084, LOC104587043, LOC104612936, LOC104590036, LOC104587442, LOC104597573

Identifier: PWY-3742
Pathway class: Folate Biosynthesis
Evidence in the reference record: computational

Summary (from the reference record of this pathway):
General information: Tetrahydrofolate (vitamin B9) and its derivatives, commonly termed folates, are vital cofactors for enzymes mediating one-carbon-transfer reactions [PMID 9190084] [PMID 10785666]. Folates are involved in a wide range of key metabolic functions including the biosynthesis of methionine, purines, thymidylate and panthotenate. In plants folates are also involved in photorespiration, amino acid metabolism and chloroplastic protein biosynthesis [PMID 11960743] [PMID 12644692]. The fluxes through C1 pathways mediated by folates are especially high for methylated compounds such as the secondary metabolites lignin, alkaloids and betaines and for primary metabolites such as choline, pectine and chlorophyll [PMID 11337394]. Although the biosynthetic steps in microbial folate biosynthesis essentially mirror the plant variant several differences are noteworthy. In contrast to the bacteria pathway (superpathway of tetrahydrofolate biosynthesis and salvage) which predominantly takes place in the cytosol, the plant variant of tetrahydrofolate biosynthesis is split between three subcellular compartments [PMID 11960743]. Several plant enzymes involved in the tetrahydrofolate biosynthesis differ from their microbial counterparts with regard to functionality, regulation and composition [PMID 9190084] [PMID 14745019] [PMID 15500462]. Plants prefer the polyglutamylated forms of folates (compare folate polyglutamylation, folate polyglutamylation II) since the turnover rate of those compounds is markedly increased [PMID 9190084] and meets the high demands for folates as observed in plants [PMID 11960743]. In addition the conjugated forms of folate facilitate the retention of the vitamin within the cell and its subcellular compartments [PMID 1916088]. Bacteria, fungi, and plants synthesize folates de novo, but humans are unable to synthesize folate and need a dietary supply. Lack of folate is the most serious vitamin deficiency decease for humans and results in reduced DNA synthesis and cell division rate. Folates are, to a varying degree, all unstable, due to the oxidative cleavage into pteridine and pPABA glutamate moieties which is additionally promoted by light. The high demand for folate in fundamental metabolic processes and their chemical susceptibility to oxygen and light may be part of the difficulties to prevent folate deficiency even in highly developed countries and has aroused intensive research to genetically engineer the folate biosynthetic pathway. Special information: Folates are tripartite molecules and are made up of pterin, p-aminobenzoate (pABA) and glutamate moieties. In plants the pterin moiety is formed from GTP in the cytosol, which couples to pABA (synthesized in plastids) in mitochondria followed by subsequent glutamylation and reduction steps which may take place in cytosol, mitochondria and plastids [PMID 11960743] [PMID 11752472]. The one-carbon units are either attached to the N-5 of the pterin moiety, to the N-10 of the pAPA moiety or are brigded in between those two (e.g. 5,10-methenyl or methylene-THF). Increased efforts in research to unravel the plant folate biosynthesis have recently resulted in the cloning of the missing plant enzymes - aminodeoxychorismate synthase (ADCS) [PMID 14745019], aminodeoxychorismate lyase (ADC lyase) [PMID 15500462] and dihydroneopterin aldolase (DHN aldolase) [PMID 15107504] [PMID 15165863]completing the enzymatic steps in folate biosynthesis. In the pABA branch a reaction unique to plants has been identified, which reversibly converts pABA to its glucose ester by a cytosolic glucosyltransferase. It has been shown that most of the pAPA in plants exists as glucose ester. Although the physiological function of this reaction remains to be elucidated the glucose ester was proposed to be involved in storage and transportation processes of pAPA [PMID 12668665]. The complete set of folate enzymes is only present in mitochondria. However, the recent discovery that folylpolyglutamate synthases are present in cytosol, mitochondria and plastids with each of them encoded by a different gene in Arabidopsis thaliana [PMID 11752472] points to the fact that at least parts of the pathway can be carried out independently in those compartments. Interestingly, the enzyme hydrolyzing the polyglutamylated folates (γ-glutamyl hydrolase) has been found to be an extracellular enzyme in plants [PMID 8912628]. Consequently, the transport and exact conversion of folates and their derivatives within the different cell compartments and their regulation pattern remains to be clarified before successfully attempting the endeavor to genetically engineer this pathway.
